# Carbohydrate metabolism > nucleotide sugar biosynthesis > GDP-L-fucose biosynthesis > de novo biosynthesis

Organism: Eucalyptus grandis
Source: MapMan bin assignment (PLAZA 5.0)

Carbohydrate metabolism > nucleotide sugar biosynthesis > GDP-L-fucose biosynthesis > de novo biosynthesis > GDP-D-mannose 4,6-dehydratase (MUR1) (1):
LOC104422747

Carbohydrate metabolism > nucleotide sugar biosynthesis > GDP-L-fucose biosynthesis > de novo biosynthesis > GDP-L-fucose synthase (1):
- LOC104436713 (putative GDP-L-fucose synthase 2)

Identifier: 3.13.2.1
Parent bin: Carbohydrate metabolism > nucleotide sugar biosynthesis > GDP-L-fucose biosynthesis
Child terms with annotated genes: Carbohydrate metabolism > nucleotide sugar biosynthesis > GDP-L-fucose biosynthesis > de novo biosynthesis > GDP-D-mannose 4,6-dehydratase (MUR1) (1); Carbohydrate metabolism > nucleotide sugar biosynthesis > GDP-L-fucose biosynthesis > de novo biosynthesis > GDP-L-fucose synthase (1)
